TBC1D4: predicted functional interactions
Reactome functional interaction network. Organism: Homo sapiens.

TBC1D4 has a predicted functional interaction (classifier score) with GSK3A (0.89).